Nucleotide metabolism > pyrimidines > de novo biosynthesis
Chlamydomonas reinhardtii, MapMan bin assignment (PLAZA 5.0)

Identifier: 6.2.1
Parent bin: Nucleotide metabolism > pyrimidines
Child terms with annotated genes: Nucleotide metabolism > pyrimidines > de novo biosynthesis > carbamoyl phosphate synthetase heterodimer (2); Nucleotide metabolism > pyrimidines > de novo biosynthesis > aspartate transcarbamoylase (1); Nucleotide metabolism > pyrimidines > de novo biosynthesis > dihydroorotase (1); Nucleotide metabolism > pyrimidines > de novo biosynthesis > dihydroorotate dehydrogenase (1); Nucleotide metabolism > pyrimidines > de novo biosynthesis > UMP synthase (1); Nucleotide metabolism > pyrimidines > de novo biosynthesis > CTP synthetase (1)

Nucleotide metabolism > pyrimidines > de novo biosynthesis > carbamoyl phosphate synthetase heterodimer (2):
- CHLRE_06g308500v5 (uncharacterized protein)
- CHLRE_08g358580v5 (uncharacterized protein)

Nucleotide metabolism > pyrimidines > de novo biosynthesis > aspartate transcarbamoylase (1):
- CHLRE_02g079700v5 (uncharacterized protein)

Nucleotide metabolism > pyrimidines > de novo biosynthesis > dihydroorotase (1):
- CHLRE_11g467550v5 (uncharacterized protein)

Nucleotide metabolism > pyrimidines > de novo biosynthesis > dihydroorotate dehydrogenase (1):
CHLRE_03g199423v5

Nucleotide metabolism > pyrimidines > de novo biosynthesis > UMP synthase (1):
- CHLRE_01g048950v5 (uncharacterized protein)

Nucleotide metabolism > pyrimidines > de novo biosynthesis > CTP synthetase (1):
CHLRE_09g406050v5
